Lanosterol biosynthesis in Aspergillus fumigatiaffinis

Class: Terpene metabolism. Proteins placed by automatic annotation (unreviewed entries).

Sub-pathway: lanosterol from farnesyl diphosphate
Step 1 of 3: squalene synthase (EC 2.5.1.21). Genes: CNMCM6805_007142 (A0A8H4M5F8)
  2 (2E,6E)-farnesyl diphosphate + NADH + H(+) = squalene + 2 diphosphate + NAD(+) [RHEA:32299]
  2 (2E,6E)-farnesyl diphosphate + NADPH + H(+) = squalene + 2 diphosphate + NADP(+) [RHEA:32295]
Step 2 of 3: squalene monooxygenase (EC 1.14.14.17). Genes: CNMCM6805_006954 (A0A8H4H822), CNMCM6805_007421 (A0A8H4M969)
  squalene + reduced [NADPH--hemoprotein reductase] + O2 = (S)-2,3-epoxysqualene + oxidized [NADPH--hemoprotein reductase] + H2O + H(+) [RHEA:25282]
